Polyketide sugar unit biosynthesis - Desulfovibrio ferrophilus
KEGG pathway dfl00523
Organism: Desulfovibrio ferrophilus (Prokaryotes > Bacteria > Thermodesulfobacteriota > Desulfovibrio)
Derived from the reference map by orthology, which does not show that the pathway is active here.
Class: Metabolism > Metabolism of terpenoids and polyketides

dTDP-L-Rha biosynthesis, Glc-1P => dTDP-L-Rha (module M00793, complete in this genome)
(1) D-Glucose 1-phosphate => dTDP-glucose. dTTP + D-Glucose 1-phosphate <=> Diphosphate + dTDP-glucose (R02328, EC 2.7.7.24). Catalysed by glucose-1-phosphate thymidylyltransferase: DFE_3044.
(2) dTDP-glucose => dTDP-4-oxo-6-deoxy-D-glucose. dTDP-glucose <=> dTDP-4-oxo-6-deoxy-D-glucose + H2O (R06513, EC 4.2.1.46). Catalysed by dTDP-glucose 4,6-dehydratase: DFE_0440.
(3) dTDP-4-oxo-6-deoxy-D-glucose <=> dTDP-4-dehydro-beta-L-rhamnose (R06514, EC 5.1.3.13). Catalysed by dTDP-4-dehydrorhamnose 3,5-epimerase: rmlC (DFE_2002).
(4) dTDP-4-dehydro-beta-L-rhamnose => dTDP-L-rhamnose. dTDP-L-rhamnose + NADP+ <=> dTDP-4-dehydro-beta-L-rhamnose + NADPH + H+ (R02777, EC 1.1.1.133). Catalysed by dTDP-4-dehydrorhamnose reductase: DFE_0439.

Compounds on the reference map, across all species
D-Glucose 1-phosphate; dTDP-4-dehydro-beta-L-rhamnose; dTDP-glucose; dTDP-6-deoxy-beta-L-talose; dTDP-L-rhamnose; dTDP-4-amino-4,6-dideoxy-D-glucose; dTDP-D-glucuronate; dTDP-3,4-dioxo-2,6-dideoxy-D-glucose; dTDP-D-fucose; dTDP-4-dimethylamino-4,6-dideoxy-5-C-methyl-D-allose; dTDP-4-oxo-5-C-methyl-L-rhamnose; dTDP-4-amino-4,6-dideoxy-5-C-methyl-D-allose; dTDP-4-oxo-6-deoxy-D-glucose; dTDP-3-oxo-6-deoxy-D-glucose; dTDP-3-oxo-4,6-dideoxy-D-glucose; dTDP-3-amino-3,4,6-trideoxy-D-glucose; dTDP-D-desosamine; dTDP-6-deoxy-D-allose; dTDP-3-methyl-4-oxo-2,6-dideoxy-L-allose; dTDP-L-mycarose; Maltol; dTDP-L-megosamine; dTDP-L-olivose; dTDP-L-oleandrose; dTDP-4-oxo-2,6-dideoxy-D-glucose; dTDP-3-amino-3,6-dideoxy-D-glucose; dTDP-4-oxo-6-deoxy-D-allose; dTDP-4-oxo-2,6-dideoxy-L-mannose; dTDP-4-oxo-2,6-dideoxy-D-allose; dTDP-D-mycaminose; dTDP-3-amino-2,3,6-trideoxy-4-keto-D-glucose; dTDP-5-dimethyl-L-lyxose; dTDP-3-oxo-2,6-dideoxy-D-glucose; dTDP-2,6-dideoxy-D-kanosamine; dTDP-D-angolosamine; dTDP-4-oxo-2,3,6-trideoxy-D-glucose; dTDP-4-amino-2,3,4,6-tetradeoxy-D-glucose; dTDP-D-forosamine; dTDP-3-methyl-4-oxo-2,6-dideoxy-D-glucose; dTDP-3-amino-3,6-dideoxy-alpha-D-galactopyranose; dTDP-3-dimethylamino-3,6-dideoxy-alpha-D-galactopyranose; dTDP-3-dehydro-6-deoxy-alpha-D-galactopyranose; dTDP-3-acetamido-3,6-dideoxy-alpha-D-galactopyranose; dTDP-alpha-D-fucofuranose; dTDP-3-O-methyl-4-oxo-2,6-dideoxy-L-mannose; dTDP-3-N,N-dimethylamino-2,3,6-trideoxy-4-keto-D-glucose; dTDP-3-N,N-dimethylamino-4-oxo-2,3,6-trideoxy-L-allose; dTDP-4-hydroxyamino-4,6-dideoxy-alpha-D-glucose; dTDP-4-deoxy-4-thio-alpha-D-digitoxose; dTDP-3-O-methyl-beta-L-rhamnose; dTDP-4-oxo-alpha-D-xylose; dTDP-4-oxo-2-deoxy-alpha-D-pentos-2-ene; dTDP-4-oxo-2-deoxy-beta-L-xylose; dTDP-4-amino-2,4-dideoxy-beta-L-xylose; dTDP-4-methylamino-2,4-dideoxy-beta-L-xylose; dTDP-4-ethylamino-3-O-methyl-2,4-dideoxy-L-threo-pentopyranose; dTDP-3-methyl-4-oxo-alpha-D-ribopyranose; dTDP-madurosamine

Modules complete in this genome
- dTDP-L-Rha biosynthesis, Glc-1P => dTDP-L-Rha (M00793)

Related pathways
- Novobiocin biosynthesis; Amino sugar and nucleotide sugar metabolism; Streptomycin biosynthesis
